Terpenoid biosynthesis in Aplosporella prunicola CBS 121167

Class: Secondary metabolite biosynthesis. Proteins placed by automatic annotation (unreviewed entries).

Member: 4-hydroxybenzoate polyprenyltransferase (EC 2.5.1.39). Genes: K452DRAFT_286826 (A0A6A6BE22)
  an all-trans-polyprenyl diphosphate + 4-hydroxybenzoate = a 4-hydroxy-3-(all-trans-polyprenyl)benzoate + diphosphate [RHEA:44504]
